Bile acid biosynthesis in Lynx pardinus

Class: Lipid metabolism. Proteins placed by automatic annotation (unreviewed entries).

Member: cholesterol 7alpha-monooxygenase (EC 1.14.14.23). Genes: LYPA_23C005716 (A0A485MYF0)
  cholesterol + reduced [NADPH--hemoprotein reductase] + O2 = 7alpha-hydroxycholesterol + oxidized [NADPH--hemoprotein reductase] + H2O + H(+) [RHEA:21812]
